# Amino acid metabolism > biosynthesis > aspartate family > aspartate-derived amino acids > methionine > transsulfuration pathway > cystathionine gamma-synthase

Organism: Lupinus albus
Source: MapMan bin assignment (PLAZA 5.0)

Genes assigned to this bin (1):
- Lalb_Chr02g0159171

Identifier: 4.1.2.2.6.1.1
Parent bin: Amino acid metabolism > biosynthesis > aspartate family > aspartate-derived amino acids > methionine > transsulfuration pathway
